L-tryptophan biosynthesis in Paenibacillus stellifer

Class: Amino-acid biosynthesis. Proteins placed by automatic annotation (unreviewed entries).

Sub-pathway: L-tryptophan from chorismate
Step 1 of 5: anthranilate synthase (EC 4.1.3.27). Genes: trpE (PSTEL_17470, A0A089LSV4)
  chorismate + L-glutamine = anthranilate + pyruvate + L-glutamate + H(+) [RHEA:21732]
Step 2 of 5: anthranilate phosphoribosyltransferase (EC 2.4.2.18). Genes: trpD (PSTEL_17465, A0A089LWV2)
  N-(5-phospho-beta-D-ribosyl)anthranilate + diphosphate = 5-phospho-alpha-D-ribose 1-diphosphate + anthranilate [RHEA:11768]
Step 3 of 5: phosphoribosylanthranilate isomerase (EC 5.3.1.24). Genes: trpF (PSTEL_17455, A0A089LZB6)
  N-(5-phospho-beta-D-ribosyl)anthranilate = 1-(2-carboxyphenylamino)-1-deoxy-D-ribulose 5-phosphate [RHEA:21540]
Step 4 of 5: indole-3-glycerol-phosphate synthase (EC 4.1.1.48). Genes: trpC (PSTEL_17460, A0A089N767)
  1-(2-carboxyphenylamino)-1-deoxy-D-ribulose 5-phosphate + H(+) = (1S,2R)-1-C-(indol-3-yl)glycerol 3-phosphate + CO2 + H2O [RHEA:23476]
Step 5 of 5: tryptophan synthase (EC 4.2.1.20). Genes: trpA (PSTEL_17445, A0A089LSU9), trpB (PSTEL_17450, A0A089LUM6)
  (1S,2R)-1-C-(indol-3-yl)glycerol 3-phosphate + L-serine = D-glyceraldehyde 3-phosphate + L-tryptophan + H2O [RHEA:10532]
